Type III secretion system in Chenggangzhangella methanolivorans CHL1

Genome GCF_019797865.1 (Alphaproteobacteria); 11 of 37 orthologous groups present.

- MltE, Lytic murein transglycosylase or regulatory protein (may contain LysM/invasin domain), includes type III secretion system proteins IagB/IpgF/YsaH (COG0741): K6K41_RS04460 (WP_261404074.1, 101 aa), K6K41_RS16265 (WP_261401375.1, 234 aa), K6K41_RS17935 (WP_261405775.1, 68 aa), K6K41_RS22205 (WP_261402310.1, 351 aa), K6K41_RS28235 (WP_261403276.1, 720 aa)
- SctD, Type III secretion system inner ring protein YscD/PrgH/EscD/HrpQ, SctD family (COG6011): K6K41_RS16375 (WP_261401396.1, 297 aa)
- SctJ, Type III secretion system inner ring protein YscJ/PrgK/MxiJ/HrcJ, SctJ family (COG4669): K6K41_RS16350 (WP_261401391.1, 264 aa)
- SctL, Flagellar biosynthesis/Type III secretion system stator protein FliH/YscL/OrgB/HrpE, SctL family (COG1317): K6K41_RS16335 (WP_261401388.1, 200 aa), K6K41_RS22270 (WP_261402321.1, 220 aa)
- SctN, Flagellar biosynthesis/Type III secretion system ATPase FliI/YscN/InvC/EscN, SctN family (COG1157): K6K41_RS22190 (WP_261405814.1, 444 aa)
- SctQ, Flagellar biosynthesis/Type III secretion system protein FliN/YscQ/SpaO/HrcQ, SctQ family (COG1886): K6K41_RS01160 (WP_261403590.1, 90 aa), K6K41_RS16320 (WP_261401386.1, 349 aa), K6K41_RS22275 (WP_261402322.1, 117 aa)
- SctR, Type III secretion system protein YscR/SpaP/EscR/HrcR, SctR family (COG4790): K6K41_RS16315 (WP_261401385.1, 219 aa)
- SctS, Type III secretion system protein YscS/SpaQ/EscS/HrcS, SctS family (COG4794): K6K41_RS16310 (WP_261401384.1, 89 aa)
- SctT, Type III secretion system protein YscT/SpaR/EscT/HrcT, SctT family (COG4791): K6K41_RS16305 (WP_261401383.1, 269 aa)
- SctU, Type III secretion system protein YscU/SpaS/EscU/HrcU, SctU family (COG4792): K6K41_RS16410 (WP_261401402.1, 391 aa)
- SctV, Type III secretion system gate protein YscV/InvA/EscV/HrcV, SctV family (COG4789): K6K41_RS16390 (WP_315855044.1, 509 aa), K6K41_RS29550 (WP_315855045.1, 225 aa)
Not found in this genome: FlgN (COG3418), LcrH (COG6021), LcrQ (COG6030), SctA (COG6009), SctB (COG6010), SctE (COG5613), SctF (COG6012), SctG (COG3126), SctI (COG6013), SctK (COG6014), SctO (COG6015), SctP (COG6016), SctW (COG6017), SycN (COG6023), TyeA (COG6024), YlqH (COG2257), YopE (COG6025), YopH (COG5599), YopM (COG4886), YopP (COG6026), YopR (COG6028), YopT (COG6029), YscB (COG6020), YscE (COG6019), YscG (COG6018), YscX (COG6022)
